# Protein biosynthesis > ribosome biogenesis > rRNA biosynthesis > post-transcriptional rRNA modification > methylation > C/D small nucleolar ribonucleoprotein (snoRNP) rRNA methylation complex > snoRNP scaffold component Nop58

Organism: Zoysia japonica ssp. nagirizaki
Source: MapMan bin assignment (PLAZA 5.0)

Genes assigned to this bin (1):
- Zjn_sc00044.1.g04240.1.am.mkhc

Identifier: 17.1.1.2.1.5.3
Parent bin: Protein biosynthesis > ribosome biogenesis > rRNA biosynthesis > post-transcriptional rRNA modification > methylation > C/D small nucleolar ribonucleoprotein (snoRNP) rRNA methylation complex
